Carbohydrate-active enzymes of one genome, by CAZy family (locus or protein name [GenBank protein]).
Glycoside Hydrolases (GH) in 12 proteins; GlycosylTransferases (GT) in 27 proteins; Carbohydrate Esterases (CE) in 1 proteins; Carbohydrate-Binding Modules (CBM) in 3 proteins

GH1 (2): GKC17_09375 [QTG34775.1]; GKC17_02350 (LacG) [QTG33648.1]
GH2 (1): GKC17_05025 [QTG34069.1]
GH4 (1): GKC17_02030 [QTG33606.1]
GH13 (2): GKC17_10455 (GtfA) [QTG34949.1]; GKC17_01360 (TreC) [QTG33520.1]
GH25 (2): GKC17_08175 [QTG34576.1]; GKC17_10610 [QTG34970.1]
GH31+CBM32 (1): GKC17_09805 [QTG34848.1]
GH32 (1): GKC17_02235 [QTG33633.1]
GH73 (2): GKC17_08595 [QTG34643.1]; GKC17_09665 [QTG34822.1]
GT1 (2): GKC17_01140 (fragment) [QTG33490.1]; GKC17_01135 (fragment) [QTG33489.1]
GT2 (9): GKC17_01165 [QTG33493.1]; GKC17_09895 [QTG34862.1]; GKC17_10430 [QTG34947.1]; GKC17_01220 [QTG33500.1]; GKC17_01475 [QTG33537.1]; GKC17_02820 [QTG33722.1]; GKC17_01210 [QTG33498.1]; GKC17_01490 [QTG33540.1]; GKC17_01480 [QTG33538.1]
GT4 (4): GKC17_01460 [QTG33534.1]; GKC17_01975 [QTG33597.1]; GKC17_01970 [QTG33596.1]; GKC17_08640 [QTG34650.1]
GT8 (2): GKC17_02520 [QTG33682.1]; GKC17_10115 [QTG34899.1]
GT26 (1): GKC17_08645 [QTG34651.1]
GT28 (1): GKC17_07225 (MurG) [QTG34406.1]
GT32 (2): GKC17_01145 [QTG33491.1]; GKC17_08635 [QTG34649.1]
GT51 (2): GKC17_03340 [QTG33802.1]; GKC17_05870 [QTG34199.1]
GT111 (1): GKC17_01470 [QTG33536.1]
GT119 (2): GKC17_07100 [QTG34385.1]; GKC17_07350 [QTG34430.1]
GT125 (1): GKC17_01485 [QTG33539.1]
CE9 (1): GKC17_09800 (NagA) [QTG34847.1]
CBM50 (1): GKC17_06695 [QTG34318.1]
CBM50+CBM50 (1): GKC17_09960 [QTG34873.1]

The entry described above is Lactobacillus delbrueckii subsp. lactis MAG_rmk202_ldel.